Exchange and demand reactions in Streptomyces katrae S3
Subsystem of EMBL GEMs Streptomyces katrae S3, a genome-scale metabolic model of Streptomyces katrae S3. It holds 203 reactions.

Boundary reactions, extracellular space, both ways: (S)-Propane-1,2-diol; D-Glucose; H2O; 2',3'-Cyclic AMP; 2',3'-Cyclic CMP; 2',3'-Cyclic GMP; 2',3'-Cyclic UMP; H+; 2 Hydroxymethyl phenol; 2-Phosphoglycolate; L-Leucine; 3'-AMP; 3'-cmp; 3'-GMP; L-alanine-D-glutamate-meso-2,6-diaminoheptanedioate; 3'-UMP; 4-Hydroxybenzaldehyde; Chloride; L-alanine-D-glutamate-meso-2,6-diaminoheptanedioate-D-alanine; Dextrin; Starch; L-Arabinose; 4-Aminobutanoate; Acetaldehyde; N-Acetyl-D-glucosamine; Acetate; Choline; Phosphate; Acetyl-cystine-bimane; Adenosine; Inosine; Ammonium; Adenine; Acetamide; 2-Oxoglutarate; L-Malate; D-Alanyl-D-alanine; L-Asparagine; D-Alanine; L-Glutamine; L-Threonine; L-Arginine; Allantoin; AMP; Cys-Gly; Maltose; N-Acetyl-D-glucosamine(anhydrous)N-Acetylmuramic acid; D Arabinose; Fe3+; Arbutin; L-Lysine; Ornithine; L-Aspartate; Arsenite; Arsenate; Potassium; L-Proline; Beta-Alanine; Cellobiose; Methanol; Bimane; Butanesulfonate; Butyrate (n-C4:0); Benzaldehyde; Benzoate; Calcium; Cellulose (n=4 repeating units); Choline sulfate; N,N'-diacetylchitobiose; Citrate; Magnesium; Mn2+; Co2+; Zinc; Succinate; Formate; Oxalate; CMP; CO2; Cytosine; Cu2+; Cu+; Cyanate; O2; L-Glutamate; Deoxyadenosine; DAMP; Decanoate (n-C10:0); DCMP; Deoxycytidine; 2-Dehydro-3-deoxy-D-gluconate; DGMP; Deoxyguanosine; Dihydroxyacetone; Deoxyribose; DTMP; Celluose (n=500 repeating units, beta-1,4 glc); D-Galacturonate; Ethanolamine; Ethanesulfonate; Ethanol; H2; Fe2+; Enterochelin; D-Fructose; Fumarate; D-Galactose; D-Glucosamine; Reduced glutathione; D-Gluconate; D-Glucarate; D-Glucuronate; Beta-1,3/1,4-glucan (Barley, n=1500, Glc beta1->3,4 Glc); Beta-1,3/1,4-glucan (Barley, n=6, Glc beta1->3,4 Glc); Beta-1,3/1,4-glucan (Barley, n=4, Glc beta1->3,4 Glc); Glycerol 3-phosphate; D-Glyceraldehyde; Glycine betaine; Glycerol; GMP; Guanosine; Guanine; Hydrogen sulfide; Protoheme; Hexanesulfonate; L-Histidine; 4-Hydroxyphenylacetate; Hydroquinone; Hypoxanthine; Taurine; Isocitrate; L-Isoleucine; IMP; Myo-Inositol; Isethionic acid; Lactose; L-Lactate; Laminaribiose; Maltoheptaose; D-Mannose; Two linked disacharide pentapeptide murein units (uncrosslinked, middle of chain); Two disacharide linked murein units, pentapeptide crosslinked tetrapeptide (A2pm->D-ala) (middle of chain); Two disacharide linked murein units, pentapeptide corsslinked tripeptide (A2pm->A2pm) (middle of chain); Three linked disacharide pentapeptide murein units (uncrosslinked, middle of chain); Three disacharide linked murein units (pentapeptide crosslinked tetrapeptide (A2pm->D-ala) tetrapeptide corsslinked tetrapeptide (A2pm->D-ala)) (middle of chain); Two disacharide linked murein units, tetrapeptide corsslinked tetrapeptide (A2pm->D-ala) (middle of chain); Three disacharide linked murein units (tetrapeptide crosslinked tetrapeptide (A2pm->D-ala) & tetrapeptide corsslinked tetrapeptide (A2pm->D-ala)) (middle of chain); Two linked disacharide pentapeptide and tetrapeptide murein units (uncrosslinked, middle of chain); Two linked disacharide tetrapeptide murein units (uncrosslinked, middle of chain); Two linked disacharide tetrapeptide and tripeptide murein units (uncrosslinked, middle of chain).

Boundary reactions, extracellular space, both ways: Two linked disacharide pentapeptide and tripeptide murein units (uncrosslinked, middle of chain); L-Methionine; Undecaprenyl-diphospho-N-acetylmuramoyl-(N-acetylglucosamine)-L-ala-D-glu-meso-2,6-diaminopimeloyl-D-ala-D-ala; Undecaprenyl diphosphate; Methanesulfonate; NMN; Nitrite; UMP; N Ribosylnicotinamide C11H15N2O5; Nitrate; Nitric oxide; Uridine; Undecaprenyl diphosphate galactose-rhamnose-mannose-abequose-acetyl; Octanoate (n-C8:0); Phenylacetic acid; Phthiocerol dimycocerosate A (Mtb); (R)-Pantothenate; Propionate (n-C3:0); Phosphonate; L-Prolinylglycine; Putrescine; Pyruvate; Sulfate; Urate; L-Valine; Raffinose; Ribitol; Spermidine; Urea; D-Ribose; Salmochelin-S4; Salicin; Shikimate; Sulfur; Sucrose; Sulfoacetate; D-tartrate; Thymidine; Toluene; Uracil; Xanthine; Xanthosine 5'-phosphate; Xanthosine; Xylan (12 backbone units, 3 glcur side chain); Xylan (4 backbone units, 1 glcur side chain); Xylan (8 backbone units, 2 glcur side chain); Xylotriose; D-Xylose; Xylobiose.

Boundary reactions, cytosol, leaves the system: 4-Hydroxy-benzyl alcohol; 5'-deoxyribose; Lipoate (protein bound); Siroheme.